N(7)-methylguanine-tRNA biosynthesis in Butyrivibrio fibrisolvens

Class: tRNA modification. Proteins placed by automatic annotation (unreviewed entries).

Member: tRNA (guanine(46)-N(7))-methyltransferase (EC 2.1.1.33). Genes: trmB (CPT75_05230, A0A317FZ87)
  guanosine(46) in tRNA + S-adenosyl-L-methionine = N(7)-methylguanosine(46) in tRNA + S-adenosyl-L-homocysteine [RHEA:42708]
